Flp/Tad pili in Lutimonas YSD2104

Genome GCF_030503675.1 (Bacteroidota); 1 of 12 orthologous groups present.

- TadD, Flp/Tad pilus assembly pilotin TadD, contains TPR repeats (COG5010): QZH61_RS02705 (WP_302044783.1, 293 aa), QZH61_RS07110 (WP_302045606.1, 421 aa)
Not found in this genome: CpaA (COG4960), CpaB (COG3745), CpaC (COG4964), CpaE (COG4963), CpaF (COG4962), Flp (COG3847), RcpB (COG6008), TadB (COG4965), TadC (COG2064), TadE (COG4961), TadF (COG6007)
